CXCL8
Organism: Homo sapiens
Evidence: text mining, prediction, high-throughput screens or automatic expansion of pathway diagrams; not curated as such by hand
Identifier: P10145
Protein name: Interleukin-8

Text-mined or predicted regulation:
1. TP53 (Cellular tumor antigen p53) induces transcription of CXCL8 [ExTRI, GEREDB, RegNetwork, TRED, DoRothEA confidence D; PMID 11781291, 15372276, 15945132, 22114072, 23666675]
2. AR (Androgen receptor) induces transcription of CXCL8 [ExTRI, HTRIdb, RegNetwork, TRED, DoRothEA confidence D; PMID 17617741, 22040886, 20610535]
3. PPARA (Peroxisome proliferator-activated receptor alpha) induces transcription of CXCL8 [GEREDB; PMID 10988245, 15120605, 16220077]
4. APEX1 (DNA repair nuclease/redox regulator APEX1) induces transcription of CXCL8 [ExTRI; PMID 17114472, 19376732]
5. KAT7 (Histone acetyltransferase KAT7) induces transcription of CXCL8 [ExTRI; PMID 19307749, 19411311]
6. AIRE (Autoimmune regulator) induces transcription of CXCL8 [ExTRI; PMID 9761780]
7. ATF3 (Cyclic AMP-dependent transcription factor ATF-3) induces transcription of CXCL8 [ExTRI; PMID 19374863]
8. BCL3 (B-cell lymphoma 3 protein) induces transcription of CXCL8 [ExTRI, GEREDB; PMID 16306601]
9. BHLHE40 (Class E basic helix-loop-helix protein 40) induces transcription of CXCL8 [ExTRI; PMID 23144021]
10. DNMT3A (DNA (cytosine-5)-methyltransferase 3A) induces transcription of CXCL8 [ExTRI; PMID 23051921]
11. GTF3A (Transcription factor IIIA) induces transcription of CXCL8 [ExTRI; PMID 22621400]
12. HMX1 (Homeobox protein HMX1) induces transcription of CXCL8 [ExTRI; PMID 10969814]
13. HOXB9 (Homeobox protein Hox-B9) induces transcription of CXCL8 [GEREDB; PMID 20080567]
14. HOXC9 (Homeobox protein Hox-C9) induces transcription of CXCL8 [ExTRI; PMID 21493894]
15. IRF6 (Interferon regulatory factor 6) induces transcription of CXCL8 [ExTRI; PMID 24872416]
16. KAT6A (Histone acetyltransferase KAT6A) induces transcription of CXCL8 [ExTRI, GEREDB; PMID 17920756]
17. LHX2 (LIM/homeobox protein Lhx2) induces transcription of CXCL8 [ExTRI; PMID 22031506]
18. NCOA1 (Nuclear receptor coactivator 1) induces transcription of CXCL8 [ExTRI, GEREDB; PMID 12163591]
19. NFKBIB (NF-kappa-B inhibitor beta) induces transcription of CXCL8 [ExTRI; PMID 9731513]
20. NFKBIE (NF-kappa-B inhibitor epsilon) represses transcription of CXCL8 [ExTRI, GEREDB; PMID 9405619]
21. NR2C2 (Nuclear receptor subfamily 2 group C member 2) induces transcription of CXCL8 [ExTRI; PMID 16324699]
22. RARA (Retinoic acid receptor alpha) induces transcription of CXCL8 [GEREDB, RegNetwork, TRED, DoRothEA confidence D; PMID 15337793]
23. RUNX3 (Runt-related transcription factor 3) represses transcription of CXCL8 [GEREDB; PMID 20615577]
24. SNAI1 (Zinc finger protein SNAI1) induces transcription of CXCL8 [ExTRI, IntAct, DoRothEA confidence D; PMID 22140473]
25. STAT2 (Signal transducer and activator of transcription 2) represses transcription of CXCL8 [ExTRI, TFactS, DoRothEA confidence D; PMID 18370868]
26. STAT5B (Signal transducer and activator of transcription 5B) induces transcription of CXCL8 [ExTRI, GEREDB; PMID 19349617]
27. TBP (TATA-box-binding protein) induces transcription of CXCL8 [ExTRI; PMID 15615716]
28. TEF (Thyrotroph embryonic factor) induces transcription of CXCL8 [ExTRI; PMID 20618343]
29. Transcription factors without a cited paper, each regulates transcription of CXCL8: CREB5 [ARACNe-GTEx, KEGG, DoRothEA confidence D]; CTCF, FOXA1, SOX2, TAL1 [PAZAR, DoRothEA confidence D]; GATA2 [ENCODE-proximal, PAZAR, DoRothEA confidence D]; SMAD1 [ReMap, DoRothEA confidence D]; TFAP2A [RegNetwork, TRED, DoRothEA confidence D]